Organism: Eoetvoesiella caeni. Proteins placed by automatic annotation (unreviewed entries).

Sub-pathway: (S)-malate from isocitrate
Step 2 of 2: malate synthase (EC 2.3.3.9). Genes: glcB (DFR37_102494, A0A366HHK7)
  glyoxylate + acetyl-CoA + H2O = (S)-malate + CoA + H(+) [RHEA:18181]

Pathway: glyoxylate cycle (carbohydrate metabolism) in Eoetvoesiella caeni.
